Organism: Gossypium hirsutum
Source: MapMan bin assignment (PLAZA 5.0)

Genes assigned to this bin (2):
- Gohir.A07G231900
- Gohir.D07G239100

MapMan bin: Cytoskeleton organisation > microfilament network > actin polymerisation > Arp2/3 actin polymerization initiation complex > component Arp2
Identifier: 20.2.2.1.1
Parent bin: Cytoskeleton organisation > microfilament network > actin polymerisation > Arp2/3 actin polymerization initiation complex
